IMP biosynthesis via salvage pathway in Seleniivibrio woodruffii

Class: Purine metabolism. Proteins placed by automatic annotation (unreviewed entries).

Sub-pathway: IMP from hypoxanthine
Step 1 of 1: hypoxanthine phosphoribosyltransferase (EC 2.4.2.8). Genes: C8D98_1746 (A0A4R1KA05)
  GMP + diphosphate = guanine + 5-phospho-alpha-D-ribose 1-diphosphate [RHEA:25424]
  IMP + diphosphate = hypoxanthine + 5-phospho-alpha-D-ribose 1-diphosphate [RHEA:17973]
